MapMan bin: Cell wall organisation > cellulose > cellulose-hemicellulose network assembly > regulatory protein (CTL)
Species: Calamus simplicifolius
Database: MapMan bin assignment (PLAZA 5.0)
Identifier: 21.1.2.1
Parent bin: Cell wall organisation > cellulose > cellulose-hemicellulose network assembly

Genes assigned to this bin (4):
CALSI_Maker00011082, CALSI_Maker00014608, CALSI_Maker00029144, CALSI_Maker00034994
